# Phenylalanine, tyrosine and tryptophan biosynthesis - Chlorobium phaeobacteroides BS1
KEGG pathway cpb00400
Organism: Chlorobium phaeobacteroides BS1 (Prokaryotes > Bacteria > Chlorobiota > Chlorobium)
Projected from a reference pathway through KEGG orthologs, so not all of it need apply to this organism.
Class: Metabolism > Amino acid metabolism

## Tryptophan biosynthesis, chorismate => tryptophan (module M00023, complete in this genome)
Step 1: Chorismate => Anthranilate. Chorismate + Ammonia <=> Anthranilate + Pyruvate + H2O (R00985, EC 4.1.3.27). Catalysed by anthranilate synthase component I: Cphamn1_0904; anthranilate synthase component II: Cphamn1_2048. Alternatively: Chorismate + L-Glutamine <=> Anthranilate + Pyruvate + L-Glutamate (R00986, EC 4.1.3.27). Catalysed by anthranilate synthase component I: Cphamn1_0904; anthranilate synthase component II: Cphamn1_2048.
Step 2: Anthranilate <=> N-(5-Phospho-D-ribosyl)anthranilate. N-(5-Phospho-D-ribosyl)anthranilate + Diphosphate <=> Anthranilate + 5-Phospho-alpha-D-ribose 1-diphosphate (R01073, EC 2.4.2.18). Catalysed by anthranilate phosphoribosyltransferase: Cphamn1_0603.
Step 3: N-(5-Phospho-D-ribosyl)anthranilate <=> 1-(2-Carboxyphenylamino)-1-deoxy-D-ribulose 5-phosphate (R03509, EC 5.3.1.24). Catalysed by phosphoribosylanthranilate isomerase: Cphamn1_1642.
Step 4: 1-(2-Carboxyphenylamino)-1-deoxy-D-ribulose 5-phosphate <=> Indoleglycerol phosphate. 1-(2-Carboxyphenylamino)-1-deoxy-D-ribulose 5-phosphate <=> Indoleglycerol phosphate + CO2 + H2O (R03508, EC 4.1.1.48). Catalysed by indole-3-glycerol phosphate synthase: Cphamn1_0535.
Step 5: Indoleglycerol phosphate <=> L-Tryptophan. L-Serine + Indoleglycerol phosphate <=> L-Tryptophan + D-Glyceraldehyde 3-phosphate + H2O (R02722, EC 4.2.1.20). Catalysed by tryptophan synthase alpha chain: Cphamn1_0786; tryptophan synthase beta chain: Cphamn1_0776; tryptophan synthase beta chain: Cphamn1_0356.

## Shikimate pathway, phosphoenolpyruvate + erythrose-4P => chorismate (module M00022, partly present)
Step 1: Phosphoenolpyruvate + D-Erythrose 4-phosphate => 2-Dehydro-3-deoxy-D-arabino-heptonate 7-phosphate. Phosphoenolpyruvate + D-Erythrose 4-phosphate + H2O <=> 2-Dehydro-3-deoxy-D-arabino-heptonate 7-phosphate + Orthophosphate (R01826, EC 2.5.1.54). Catalysed by 3-deoxy-7-phosphoheptulonate synthase: Cphamn1_1126.
Step 2: 2-Dehydro-3-deoxy-D-arabino-heptonate 7-phosphate => 3-Dehydroquinate. 2-Dehydro-3-deoxy-D-arabino-heptonate 7-phosphate <=> 3-Dehydroquinate + Orthophosphate (R03083, EC 4.2.3.4). Catalysed by 3-dehydroquinate synthase: Cphamn1_0959.
Step 3: 3-Dehydroquinate <=> 3-Dehydroshikimate. 3-Dehydroquinate <=> 3-Dehydroshikimate + H2O (R03084, EC 4.2.1.10). Catalysed by 3-dehydroquinate dehydratase II: Cphamn1_1436.
Step 4: 3-Dehydroshikimate <=> Shikimate. Reaction R02413. No gene is listed for this step.
Step 5: Shikimate => Shikimate 3-phosphate. ATP + Shikimate <=> ADP + Shikimate 3-phosphate (R02412, EC 2.7.1.71). Catalysed by shikimate kinase: Cphamn1_0960.
Step 6: Shikimate 3-phosphate <=> 5-O-(1-Carboxyvinyl)-3-phosphoshikimate. Phosphoenolpyruvate + Shikimate 3-phosphate <=> Orthophosphate + 5-O-(1-Carboxyvinyl)-3-phosphoshikimate (R03460, EC 2.5.1.19). Catalysed by 3-phosphoshikimate 1-carboxyvinyltransferase: Cphamn1_2175.
Step 7: 5-O-(1-Carboxyvinyl)-3-phosphoshikimate => Chorismate. 5-O-(1-Carboxyvinyl)-3-phosphoshikimate <=> Chorismate + Orthophosphate (R01714, EC 4.2.3.5). Catalysed by chorismate synthase: Cphamn1_0922.

## Further reactions
  Prephenate => Phenylpyruvate. Prephenate <=> Phenylpyruvate + H2O + CO2 (R01373, EC 4.2.1.51). Catalysed by prephenate dehydratase: Cphamn1_0541.
  Phenylpyruvate <=> L-Phenylalanine. L-Phenylalanine + 2-Oxoglutarate <=> Phenylpyruvate + L-Glutamate (R00694, EC 2.6.1.1, 2.6.1.9). Catalysed by aspartate aminotransferase: Cphamn1_1110; histidinol-phosphate aminotransferase: Cphamn1_1096.
  Prephenate <=> 3-(4-Hydroxyphenyl)pyruvate. Prephenate + NAD+ <=> 3-(4-Hydroxyphenyl)pyruvate + CO2 + NADH + H+ (R01728, EC 1.3.1.12). Catalysed by prephenate dehydrogenase: Cphamn1_2431.
  3-(4-Hydroxyphenyl)pyruvate <=> L-Tyrosine. L-Tyrosine + 2-Oxoglutarate <=> 3-(4-Hydroxyphenyl)pyruvate + L-Glutamate (R00734, EC 2.6.1.1, 2.6.1.9). Catalysed by aspartate aminotransferase: Cphamn1_1110; histidinol-phosphate aminotransferase: Cphamn1_1096.
  L-Arogenate => L-Phenylalanine. L-Arogenate <=> L-Phenylalanine + H2O + CO2 (R00691, EC 4.2.1.51). Catalysed by prephenate dehydratase: Cphamn1_0541.
  Indoleglycerol phosphate <=> Indole. Indoleglycerol phosphate <=> Indole + D-Glyceraldehyde 3-phosphate (R02340, EC 4.2.1.20). Catalysed by tryptophan synthase alpha chain: Cphamn1_0786; tryptophan synthase beta chain: Cphamn1_0776; tryptophan synthase beta chain: Cphamn1_0356.
  Indole => L-Tryptophan. L-Serine + Indole <=> L-Tryptophan + H2O (R00674, EC 4.2.1.20). Catalysed by tryptophan synthase alpha chain: Cphamn1_0786; tryptophan synthase beta chain: Cphamn1_0776; tryptophan synthase beta chain: Cphamn1_0356.

## Modules complete in this genome
  Tryptophan biosynthesis, chorismate => tryptophan (M00023)
